# Cobalamin transport and metabolism - Roseimaritima multifibrata
KEGG pathway rml04980
Organism: Roseimaritima multifibrata (Prokaryotes > Bacteria > Planctomycetota > Roseimaritima)
The steps and any description are KEGG's general ones. This genome's genes are matched to them by orthology.
Class: Organismal Systems > Digestive system

[Interactions and regulation (reference wiring, genes placed by orthology)]
  yvqK activates Cob(II)alamin by binding.

[Genes]
  yvqK (FF011L_46830): Cob(I)yrinic acid a,c-diamide adenosyltransferase [K00798; EC 2.5.1.17]
  metH (FF011L_08260): Methionine synthase [K00548; EC 2.1.1.13]
